Organism: Casimicrobium huifangae SJ-1, genome GCF_009746125.1 (Betaproteobacteria); 11 of 18 orthologous groups of one pathway present.

- GlpA, Glycerol-3-phosphate dehydrogenase (COG0578; EC 1.1.5.3): FKL89_RS19630 (WP_162527600.1, 519 aa)
  a quinone + sn-glycerol 3-phosphate = dihydroxyacetone phosphate + a quinol
- GpsA, Glycerol-3-phosphate dehydrogenase (COG0240; EC 1.1.1.94): FKL89_RS06460 (WP_156861980.1, 352 aa)
  (1) sn-glycerol 3-phosphate + NAD(+) = dihydroxyacetone phosphate + NADH + H(+). (2) sn-glycerol 3-phosphate + NADP(+) = dihydroxyacetone phosphate + NADPH + H(+)
- Idi, Isopentenyldiphosphate isomerase (COG1443; EC 5.3.3.2): FKL89_RS06805 (WP_156862045.1, 264 aa)
  isopentenyl diphosphate = dimethylallyl diphosphate
- LldD, Isopentenyl-diphosphate delta-isomerase (COG1304; EC 5.3.3.2): FKL89_RS10275 (WP_156862667.1, 383 aa)
  isopentenyl diphosphate = dimethylallyl diphosphate
- Dxr, 1-deoxy-D-xylulose 5-phosphate reductoisomerase (COG0743; EC 1.1.1.267): FKL89_RS08235 (WP_156862303.1, 399 aa)
  2-C-methyl-D-erythritol 4-phosphate + NADP(+) = 1-deoxy-D-xylulose 5-phosphate + NADPH + H(+)
- IspA, Geranylgeranyl pyrophosphate synthase (COG0142; EC 2.5.1.10): FKL89_RS01640 (WP_156860983.1, 294 aa), FKL89_RS13900 (WP_238363606.1, 314 aa)
  isopentenyl diphosphate + (2E)-geranyl diphosphate = (2E,6E)-farnesyl diphosphate + diphosphate
- IspD, 2-C-methyl-D-erythritol 4-phosphate cytidylyltransferase (COG1211; EC 2.7.7.60): FKL89_RS05540 (WP_156861820.1, 236 aa)
  2-C-methyl-D-erythritol 4-phosphate + CTP + H(+) = 4-CDP-2-C-methyl-D-erythritol + diphosphate
- IspE, 4-diphosphocytidyl-2-C-methyl-D-erythritol 2-phosphate synthase (COG1947; EC 2.7.1.148): FKL89_RS02550 (WP_156861156.1, 301 aa)
  4-CDP-2-C-methyl-D-erythritol + ATP = 4-CDP-2-C-methyl-D-erythritol 2-phosphate + ADP + H(+)
- IspF, 2-C-methyl-D-erythritol 2,4-cyclodiphosphate synthase (COG0245; EC 4.6.1.12): FKL89_RS05545 (WP_156864563.1, 159 aa)
  4-CDP-2-C-methyl-D-erythritol 2-phosphate = 2-C-methyl-D-erythritol 2,4-cyclic diphosphate + CMP
- IspG, 4-hydroxy-3-methylbut-2-enyl diphosphate synthase IspG/GcpE (COG0821; EC 1.17.7.1;EC 1.17.7.3): FKL89_RS07325 (WP_156862139.1, 434 aa)
  (2E)-4-hydroxy-3-methylbut-2-enyl diphosphate + 2 oxidized [2Fe-2S]-[ferredoxin] + H2O = 2-C-methyl-D-erythritol 2,4-cyclic diphosphate + 2 reduced [2Fe-2S]-[ferredoxin] + H(+); (2E)-4-hydroxy-3-methylbut-2-enyl diphosphate + oxidized [flavodoxin] + H2O + 2 H(+) = 2-C-methyl-D-erythritol 2,4-cyclic diphosphate + reduced [flavodoxin]
- IspH, 4-Hydroxy-3-methylbut-2-enyl diphosphate reductase IspH (COG0761; EC 1.17.7.4): FKL89_RS10575 (WP_156862720.1, 337 aa)
  (1) isopentenyl diphosphate + 2 oxidized [2Fe-2S]-[ferredoxin] + H2O = (2E)-4-hydroxy-3-methylbut-2-enyl diphosphate + 2 reduced [2Fe-2S]-[ferredoxin] + 2 H(+). (2) dimethylallyl diphosphate + 2 oxidized [2Fe-2S]-[ferredoxin] + H2O = (2E)-4-hydroxy-3-methylbut-2-enyl diphosphate + 2 reduced [2Fe-2S]-[ferredoxin] + 2 H(+)
Not found in this genome: DAK1 (COG2376), GldA (COG0371), PksG (COG3425), HMG1 (COG1257), ERG12 (COG1577), ERG8 (COG3890), MVD1 (COG3407)

Pathway or system: Isoprenoid biosynthesis.
